Methanogenesis from dimethylamine in Methanonatronarchaeum thermophilum

Class: One-carbon metabolism. Proteins placed by automatic annotation (unreviewed entries).

Member: [dimethylamine--corrinoid protein] Co-methyltransferase (EC 2.1.1.249). Genes: AMET1_0723 (A0A1Y3GC86), AMET1_0722 (A0A1Y3GCW1)
  Co(I)-[dimethylamine-specific corrinoid protein] + dimethylamine + H(+) = methyl-Co(III)-[dimethylamine-specific corrinoid protein] + methylamine [RHEA:41175]
